Tetrahydrofolate interconversion in Legionella steelei

Class: One-carbon metabolism. Proteins placed by automatic annotation (unreviewed entries).

Member: glycine hydroxymethyltransferase (EC 2.1.2.1). Genes: glyA (Lste_0559, A0A0W0ZN13)
  (6R)-5,10-methylene-5,6,7,8-tetrahydrofolate + glycine + H2O = (6S)-5,6,7,8-tetrahydrofolate + L-serine [RHEA:15481]
Member: methenyltetrahydrofolate cyclohydrolase (EC 3.5.4.9); methylenetetrahydrofolate dehydrogenase (NADP(+)) (EC 1.5.1.5). Genes: folD (Lste_3584, A0A0W0ZDY7)
  (6R)-5,10-methenyltetrahydrofolate + H2O = (6R)-10-formyltetrahydrofolate + H(+) [RHEA:23700]
  (6R)-5,10-methylene-5,6,7,8-tetrahydrofolate + NADP(+) = (6R)-5,10-methenyltetrahydrofolate + NADPH [RHEA:22812]
